Protein modification > glycosylation > O-linked glycosylation > serine/threonine O-linked glycosylation > O-fucosyltransferase (SPY)
Spirodela polyrhiza, MapMan bin assignment (PLAZA 5.0)

Identifier: 18.1.2.2.1
Parent bin: Protein modification > glycosylation > O-linked glycosylation > serine/threonine O-linked glycosylation

Genes assigned to this bin (1):
- Spipo13G0004100
